Sec pathway in Roseburia hominis A2-183

Genome GCF_000225345.1 (Clostridia); 6 of 9 orthologous groups present.

- SecA, Preprotein translocase subunit SecA (COG0653): RHOM_RS12280 (WP_014080637.1, 858 aa)
- SecE, Preprotein translocase subunit SecE (COG0690): RHOM_RS00955 (WP_014078409.1, 70 aa)
- SecY, Preprotein translocase subunit SecY (COG0201): RHOM_RS14135 (WP_014080973.1, 442 aa)
- Srp, Signal recognition particle GTPase Srp/Ffh (COG0541): RHOM_RS09580 (WP_014080108.1, 452 aa)
- FtsY, Signal recognition particle GTPase FtsY (COG0552): RHOM_RS09605 (WP_014080113.1, 315 aa)
- YidC, Membrane protein insertase Oxa1/YidC/SpoIIIJ (COG0706): RHOM_RS16400 (WP_014081353.1, 433 aa)
Not found in this genome: SecB (COG1952), SecG (COG1314), Oxa1 (COG1422)
